# Glycerophospholipid metabolism - Anguilla anguilla (European eel)
KEGG pathway aang00564
Organism: Anguilla anguilla (European eel) (Eukaryotes > Animals > Fishes > other Teleostei)
Derived from the reference map by orthology, which does not show that the pathway is active here.
Class: Metabolism > Lipid metabolism

Phosphatidylcholine (PC) biosynthesis, choline => PC (module M00090, complete in this genome)
(1) Choline => Choline phosphate. ATP + Choline <=> ADP + Choline phosphate (R01021, EC 2.7.1.32). Catalysed by choline/ethanolamine kinase: 118219154, chkb (118232194), chka (118215143).
(2) Choline phosphate => CDP-choline. CTP + Choline phosphate <=> Diphosphate + CDP-choline (R01890, EC 2.7.7.15). Catalysed by choline-phosphate cytidylyltransferase: 118235251, pcyt1ab (118210286), 118230158.
(3) CDP-choline => Phosphatidylcholine. CDP-choline + 1,2-Diacyl-sn-glycerol <=> CMP + Phosphatidylcholine (R01321, EC 2.7.8.2). Catalysed by diacylglycerol cholinephosphotransferase: chpt1 (118231580); choline/ethanolamine phosphotransferase: cept1b (118211219), 118208133.

Phosphatidylcholine (PC) biosynthesis, PE => PC (module M00091, complete in this genome)
(1) Phosphatidylethanolamine => Phosphatidyl-N-methylethanolamine. S-Adenosyl-L-methionine + Phosphatidylethanolamine <=> S-Adenosyl-L-homocysteine + Phosphatidyl-N-methylethanolamine (R02056, EC 2.1.1.17). Catalysed by phosphatidylethanolamine/phosphatidyl-N-methylethanolamine N-methyltransferase: pemt (118217294).
(2) Phosphatidyl-N-methylethanolamine => Phosphatidyl-N-dimethylethanolamine. S-Adenosyl-L-methionine + Phosphatidyl-N-methylethanolamine <=> S-Adenosyl-L-homocysteine + Phosphatidyl-N-dimethylethanolamine (R03424, EC 2.1.1.71). Catalysed by phosphatidylethanolamine/phosphatidyl-N-methylethanolamine N-methyltransferase: pemt.
(3) Phosphatidyl-N-dimethylethanolamine => Phosphatidylcholine. S-Adenosyl-L-methionine + Phosphatidyl-N-dimethylethanolamine <=> S-Adenosyl-L-homocysteine + Phosphatidylcholine (R01320, EC 2.1.1.71). Catalysed by phosphatidylethanolamine/phosphatidyl-N-methylethanolamine N-methyltransferase: pemt.

Phosphatidylethanolamine (PE) biosynthesis, ethanolamine => PE (module M00092, complete in this genome)
(1) Ethanolamine => Ethanolamine phosphate. ATP + Ethanolamine <=> ADP + Ethanolamine phosphate (R01468, EC 2.7.1.82). Catalysed by ethanolamine kinase: etnk2 (118210578), etnk1 (118231503), zgc:113516 (118214869); choline/ethanolamine kinase: 118219154, chkb, chka.
(2) Ethanolamine phosphate => CDP-ethanolamine. CTP + Ethanolamine phosphate <=> Diphosphate + CDP-ethanolamine (R02038, EC 2.7.7.14). Catalysed by ethanolamine-phosphate cytidylyltransferase: pcyt2 (118220297).
(3) CDP-ethanolamine => Phosphatidylethanolamine. CDP-ethanolamine + 1,2-Diacyl-sn-glycerol <=> CMP + Phosphatidylethanolamine (R02057, EC 2.7.8.1). Catalysed by ethanolaminephosphotransferase: selenoi (118230703), 118233430; choline/ethanolamine phosphotransferase: cept1b, 118208133.

Phosphatidylethanolamine (PE) biosynthesis, PA => PS => PE (module M00093, partly present)
(1) Phosphatidate => CDP-diacylglycerol. CTP + Phosphatidate <=> Diphosphate + CDP-diacylglycerol (R01799, EC 2.7.7.41). Catalysed by phosphatidate cytidylyltransferase: cds1 (118206404), 118213464, cds2 (118237375).
(2) CDP-diacylglycerol => Phosphatidylserine. Reaction R01800. No gene is listed for this step.
(3) Phosphatidylserine => Phosphatidylethanolamine. Phosphatidylserine <=> Phosphatidylethanolamine + CO2 (R02055, EC 4.1.1.65). Catalysed by phosphatidylserine decarboxylase: pisd (118212735).

Further reactions
Choline => Acetylcholine. Acetyl-CoA + Choline <=> CoA + Acetylcholine (R01023, EC 2.3.1.6). Catalysed by choline O-acetyltransferase: 118217564, 118219722.
Acetylcholine => Choline. Acetylcholine + H2O <=> Choline + Acetate (R01026, EC 3.1.1.7). Catalysed by acetylcholinesterase: 118235637, 118223027, 118223028.
Choline phosphate => Choline. Choline phosphate + H2O <=> Choline + Orthophosphate (R06871, EC 3.1.3.75). Catalysed by phosphoethanolamine/phosphocholine phosphatase: phospho1 (118216665), 118221039.
Phosphatidylcholine => Phosphatidate. Phosphatidylcholine + H2O <=> Phosphatidate + Choline (R01310, EC 3.1.4.4). Catalysed by phospholipase D1/2: si:ch211-168k14.2 (118222292), pld2 (118235981), pld1a (118229901), 118223653, 118226286; phospholipase D3/4: pld3 (118209720), 118224790.
Phosphatidate => 1,2-Diacyl-sn-glycerol. Phosphatidate + H2O <=> 1,2-Diacyl-sn-glycerol + Orthophosphate (R02239, EC 3.1.3.4). Catalysed by phospholipid phosphatase: ppap2d (118216912), plpp2a (118230230), 118206280, 118212415, plpp3 (118225802), 118226072; phosphatidate phosphatase LPIN: lpin1 (118229947), 118211519, 118225294, 118233049; diacylglycerol diphosphate phosphatase / phosphatidate phosphatase: plpp4 (118217738), plpp5 (118237559).
1,2-Diacyl-sn-glycerol => Phosphatidate. ATP + 1,2-Diacyl-sn-glycerol <=> ADP + Phosphatidate (R02240, EC 2.7.1.107). Catalysed by diacylglycerol kinase (ATP): 118236398, 118215376, si:dkey-172j4.3 (118222876), 118210202, dgke (118216550), dgkg (118223219), dgkab (118210555), 118223744, dgkb (118224539), 118231757, dgki (118232361), dgkaa (118207469), dgkh (118214094), dgkza (118227626).
Phosphatidylcholine => 1-Acyl-sn-glycero-3-phosphocholine. Phosphatidylcholine + H2O <=> 1-Acyl-sn-glycero-3-phosphocholine + Fatty acid (R01315, EC 3.1.1.4). Catalysed by secretory phospholipase A2: proca1 (118210292), zgc:92162 (118216871), 118206214, pla2g12b (118218149), pla2g3 (118212276), 118213221, pla2g12a (118227256), 118221580, 118221669, pla2g1b (118237576), 118237578, 118237579; phospholipase B1, membrane-associated: 118222237, 118228831; cytosolic phospholipase A2: pla2g4aa (118230091), pla2g4ab (118225096), 118233579, 118233574; calcium-independent phospholipase A2: pla2g6 (118220923); HRAS-like suppressor 3: 118223241, 118223242, plaat1l (118221212).
1-Acyl-sn-glycero-3-phosphocholine => Phosphatidylcholine. Acyl-CoA + 1-Acyl-sn-glycero-3-phosphocholine <=> CoA + Phosphatidylcholine (R01318, EC 2.3.1.23). Catalysed by lysophosphatidylcholine acyltransferase / lyso-PAF acetyltransferase: lpcat1 (118233785), lpcat2 (118227630); lysophospholipid acyltransferase: lpcat4 (118231834); lysophospholipid acyltransferase 5: lpcat3 (118211506).
Phosphatidylcholine => 2-Acyl-sn-glycero-3-phosphocholine. Phosphatidylcholine + H2O <=> 2-Acyl-sn-glycero-3-phosphocholine + Fatty acid (R01316, EC 3.1.1.32). Catalysed by HRAS-like suppressor 3: 118223241, 118223242, plaat1l.
Phosphatidylcholine => 1-Acyl-sn-glycero-3-phosphocholine. Phosphatidylcholine + Sterol <=> 1-Acyl-sn-glycero-3-phosphocholine + Steryl ester (R02114, EC 2.3.1.43). Catalysed by lecithin-cholesterol acyltransferase: lcat (118215008).
1-Acyl-sn-glycero-3-phosphocholine => sn-Glycero-3-phosphocholine. 1-Acyl-sn-glycero-3-phosphocholine + H2O <=> sn-Glycero-3-phosphocholine + Fatty acid (R02746, EC 3.1.1.5). Catalysed by lysophospholipase I: lypla1 (118225451); lysophospholipase III: pla2g15 (118215009); phospholipase B1, membrane-associated: 118222237, 118228831; lysophospholipid hydrolase: pnpla7a (118213108), pnpla6 (118220300), pnpla7b (118237541).
sn-Glycero-3-phosphocholine => sn-Glycerol 3-phosphate + Choline. sn-Glycero-3-phosphocholine + H2O <=> Choline + sn-Glycerol 3-phosphate (R01030, EC 3.1.4.2). Catalysed by glycerophosphocholine phosphodiesterase GPCPD1: gpcpd1 (118229954).
sn-Glycerol 3-phosphate <=> Glycerone phosphate. sn-Glycerol 3-phosphate + NAD+ <=> Glycerone phosphate + NADH + H+ (R00842, EC 1.1.1.8). Catalysed by glycerol-3-phosphate dehydrogenase (NAD+): 118224228, 118211278, gpd1l (118211877), 118207205.
Glycerone phosphate => Acylglycerone phosphate. Acyl-CoA + Glycerone phosphate <=> CoA + Acylglycerone phosphate (R01013, EC 2.3.1.42). Catalysed by glyceronephosphate O-acyltransferase: gnpat (118229909), si:ch73-21k16.5 (118229948).
1-Acyl-sn-glycerol 3-phosphate => Phosphatidate. Phosphatidate + CoA <=> 1-Acyl-sn-glycerol 3-phosphate + Acyl-CoA (R02241, EC 2.3.1.51). Catalysed by lysophosphatidate acyltransferase: agpat2 (118212762); lysocardiolipin and lysophospholipid acyltransferase: lclat1 (118209805); lysophospholipid acyltransferase 1/2: mboat2b (118230445), mboat1 (118213437), 118233634; lysophosphatidic acid acyltransferase / lysophosphatidylinositol acyltransferase: 118223445, agpat4 (118217896), 118214154; lysophosphatidiate acyltransferase: agpat5 (118220922).
sn-Glycerol 3-phosphate <=> Glycerone phosphate. sn-Glycerol 3-phosphate + FAD <=> Glycerone phosphate + FADH2 (R00848, EC 1.1.5.3). Catalysed by glycerol-3-phosphate dehydrogenase: gpd2 (118223318).
sn-Glycerol 3-phosphate => 1-Acyl-sn-glycerol 3-phosphate. sn-Glycerol 3-phosphate + Acyl-CoA <=> 1-Acyl-sn-glycerol 3-phosphate + CoA (R00851, EC 2.3.1.15). Catalysed by glycerol-3-phosphate O-acyltransferase 1/2: gpam (118217874), gpat2 (118237359); glycerol-3-phosphate O-acyltransferase 3/4: gpat4 (118206301), agpat9l (118206816).
CDP-glycerol => sn-Glycerol 3-phosphate. CDP-glycerol + H2O <=> CMP + sn-Glycerol 3-phosphate (R00855, EC 3.6.1.16). Catalysed by manganese-dependent ADP-ribose/CDP-alcohol diphosphatase: adprm (118220164).
Phosphatidylcholine => Phosphatidylserine. Phosphatidylcholine + L-Serine <=> Phosphatidylserine + Choline (R07377). Catalysed by phosphatidylserine synthase 1: ptdss1a (118236404).
Phosphatidylserine => 2-Acyl-sn-glycero-3-phosphoserine. Phosphatidylserine + H2O <=> 2-Acyl-sn-glycero-3-phosphoserine + Fatty acid (R04034, EC 3.1.1.111, 3.1.1.32). Catalysed by phosphatidylserine sn-1 acylhydrolase: pla1a (118214478); HRAS-like suppressor 3: 118223241, 118223242, plaat1l.
2-Acyl-sn-glycero-3-phosphocholine => sn-Glycero-3-phosphocholine. 2-Acyl-sn-glycero-3-phosphocholine + H2O <=> sn-Glycero-3-phosphocholine + Fatty acid (R02747, EC 3.1.1.5). Catalysed by lysophospholipase II: lypla2 (118233310); phospholipase B1, membrane-associated: 118222237, 118228831; lysophospholipid hydrolase: pnpla7a, pnpla6, pnpla7b.
Phosphatidylethanolamine => Phosphatidate. Phosphatidylethanolamine + H2O <=> Ethanolamine + Phosphatidate (R02051, EC 3.1.4.4). Catalysed by phospholipase D1/2: si:ch211-168k14.2, pld2, pld1a, 118223653, 118226286; phospholipase D3/4: pld3, 118224790.
Ethanolamine phosphate => Acetaldehyde. Ethanolamine phosphate + H2O <=> Acetaldehyde + Ammonia + Orthophosphate (R00748, EC 4.2.3.2). Catalysed by ethanolamine-phosphate phospho-lyase: etnppl (118227962).
Ethanolamine phosphate => N-Methylethanolamine phosphate. S-Adenosyl-L-methionine + Ethanolamine phosphate <=> S-Adenosyl-L-homocysteine + N-Methylethanolamine phosphate (R02037, EC 2.1.1.103). Catalysed by phosphoethanolamine N-methyltransferase: 118223416, 118223417.
N-Methylethanolamine phosphate => Phosphodimethylethanolamine. S-Adenosyl-L-methionine + N-Methylethanolamine phosphate <=> S-Adenosyl-L-homocysteine + Phosphodimethylethanolamine (R06868, EC 2.1.1.103). Catalysed by phosphoethanolamine N-methyltransferase: 118223416, 118223417.
Phosphodimethylethanolamine => Choline phosphate. S-Adenosyl-L-methionine + Phosphodimethylethanolamine <=> S-Adenosyl-L-homocysteine + Choline phosphate (R06869, EC 2.1.1.103). Catalysed by phosphoethanolamine N-methyltransferase: 118223416, 118223417.
Ethanolamine phosphate => Ethanolamine. Ethanolamine phosphate + H2O <=> Ethanolamine + Orthophosphate (R06870, EC 3.1.3.75). Catalysed by phosphoethanolamine/phosphocholine phosphatase: phospho1, 118221039.
Phosphatidylethanolamine => 1-Acyl-sn-glycero-3-phosphoethanolamine. Phosphatidylethanolamine + H2O <=> 1-Acyl-sn-glycero-3-phosphoethanolamine + Fatty acid (R02053, EC 3.1.1.4). Catalysed by secretory phospholipase A2: proca1, zgc:92162, 118206214, pla2g12b, pla2g3, 118213221, pla2g12a, 118221580, 118221669, pla2g1b, 118237578, 118237579; phospholipase B1, membrane-associated: 118222237, 118228831; cytosolic phospholipase A2: pla2g4aa, pla2g4ab, 118233579, 118233574; calcium-independent phospholipase A2: pla2g6; HRAS-like suppressor 3: 118223241, 118223242, plaat1l.
1-Acyl-sn-glycero-3-phosphoethanolamine => sn-Glycero-3-phosphoethanolamine. 1-Acyl-sn-glycero-3-phosphoethanolamine + H2O <=> Fatty acid + sn-Glycero-3-phosphoethanolamine (R03416, EC 3.1.1.5). Catalysed by lysophospholipase I: lypla1; phospholipase B1, membrane-associated: 118222237, 118228831; lysophospholipid hydrolase: pnpla7a, pnpla6, pnpla7b.
sn-Glycero-3-phosphoethanolamine => Ethanolamine + sn-Glycerol 3-phosphate. sn-Glycero-3-phosphoethanolamine + H2O <=> Ethanolamine + sn-Glycerol 3-phosphate (R01470, EC 3.1.4.2). Catalysed by glycerophosphocholine phosphodiesterase GPCPD1: gpcpd1.
1-Acyl-sn-glycero-3-phosphoethanolamine => Phosphatidylethanolamine. Phosphatidylethanolamine + CoA <=> 1-Acyl-sn-glycero-3-phosphoethanolamine + Acyl-CoA (R04480, EC 2.3.1.23). Catalysed by lysophospholipid acyltransferase: lpcat4; lysophospholipid acyltransferase 5: lpcat3; lysophospholipid acyltransferase 1/2: mboat2b, mboat1, 118233634.
Phosphatidylethanolamine => 2-Acyl-sn-glycero-3-phosphoethanolamine. Phosphatidylethanolamine + H2O <=> 2-Acyl-sn-glycero-3-phosphoethanolamine + Fatty acid (R02054, EC 3.1.1.32). Catalysed by HRAS-like suppressor 3: 118223241, 118223242, plaat1l.
2-Acyl-sn-glycero-3-phosphoethanolamine => sn-Glycero-3-phosphoethanolamine. 2-Acyl-sn-glycero-3-phosphoethanolamine + H2O <=> Fatty acid + sn-Glycero-3-phosphoethanolamine (R03417, EC 3.1.1.5). Catalysed by lysophospholipase II: lypla2; phospholipase B1, membrane-associated: 118222237, 118228831; lysophospholipid hydrolase: pnpla7a, pnpla6, pnpla7b.
Phosphatidylethanolamine => Phosphatidylserine. Phosphatidylethanolamine + L-Serine <=> Phosphatidylserine + Ethanolamine (R07376, EC 2.7.8.29). Catalysed by phosphatidylserine synthase 2: ptdss2 (118215578).
CDP-diacylglycerol => Phosphatidylglycerophosphate. CDP-diacylglycerol + sn-Glycerol 3-phosphate <=> CMP + Phosphatidylglycerophosphate (R01801, EC 2.7.8.5). Catalysed by CDP-diacylglycerol---glycerol-3-phosphate 3-phosphatidyltransferase: 118221710.
CDP-diacylglycerol + Phosphatidylglycerol => Cardiolipin. Phosphatidylglycerol + CDP-diacylglycerol <=> Cardiolipin + CMP (R02030, EC 2.7.8.41). Catalysed by cardiolipin synthase (CMP-forming): crls1 (118213210).
Monolysocardiolipin => Cardiolipin. Acyl-CoA + Monolysocardiolipin <=> CoA + Cardiolipin (R09037, EC 2.3.1.-). Catalysed by monolysocardiolipin acyltransferase: taz (118211212); lysocardiolipin and lysophospholipid acyltransferase: lclat1.
CDP-diacylglycerol => 1-Phosphatidyl-D-myo-inositol. CDP-diacylglycerol + myo-Inositol <=> CMP + 1-Phosphatidyl-D-myo-inositol (R01802, EC 2.7.8.11). Catalysed by CDP-diacylglycerol--inositol 3-phosphatidyltransferase: cdipt (118220279).
1-Acylglycerophosphoinositol => 1-Phosphatidyl-D-myo-inositol. Acyl-CoA + 1-Acylglycerophosphoinositol <=> CoA + 1-Phosphatidyl-D-myo-inositol (R09034, EC 2.3.1.-). Catalysed by lysocardiolipin and lysophospholipid acyltransferase: lclat1; lysophospholipid acyltransferase 7: mboat7 (118235387); lysophosphatidic acid acyltransferase / lysophosphatidylinositol acyltransferase: 118223445, agpat4, 118214154.
1-Acyl-sn-glycero-3-phosphoserine => Phosphatidylserine. Acyl-CoA + 1-Acyl-sn-glycero-3-phosphoserine <=> CoA + Phosphatidylserine (R09035, EC 2.3.1.-). Catalysed by lysophospholipid acyltransferase: lpcat4; lysophospholipid acyltransferase 5: lpcat3; lysophospholipid acyltransferase 1/2: mboat2b, mboat1, 118233634.
1-Acyl-sn-glycero-3-phosphoglycerol => Phosphatidylglycerol. Acyl-CoA + 1-Acyl-sn-glycero-3-phosphoglycerol <=> CoA + Phosphatidylglycerol (R09036, EC 2.3.1.-). Catalysed by lysophosphatidylcholine acyltransferase / lyso-PAF acetyltransferase: lpcat1, lpcat2; lysophospholipid acyltransferase: lpcat4; lysocardiolipin and lysophospholipid acyltransferase: lclat1; lysophosphatidylglycerol acyltransferase 1: lpgat1 (118230770).

Compounds on the reference map, across all species
Acyl-CoA; L-Serine; Acetaldehyde; sn-Glycerol 3-phosphate; Glycerone phosphate; Choline; Phosphatidylcholine; Ethanolamine; CDP-diacylglycerol; CDP-choline; Phosphatidylglycerol; Ethanolamine phosphate; Phosphatidylethanolamine; Phosphatidate; CDP-glycerol; CDP-ethanolamine; Choline phosphate; sn-Glycerol 1-phosphate; 1,2-Diacyl-sn-glycerol; sn-Glycero-3-phosphocholine; 1-Acyl-sn-glycerol 3-phosphate; 1-Phosphatidyl-D-myo-inositol; N-Methylethanolamine phosphate; sn-Glycero-3-phosphoethanolamine; Phosphatidyl-N-methylethanolamine; Acetylcholine; Phosphatidylserine; Acylglycerone phosphate; 1-Acylglycerophosphoinositol; L-Serine-phosphoethanolamine; Phosphatidylglycerophosphate; 2-Acyl-sn-glycerol 3-phosphate; 1-Acyl-sn-glycero-3-phosphocholine; 2-Acyl-sn-glycero-3-phosphocholine; Phosphatidyl-N-dimethylethanolamine; 1-Acyl-sn-glycero-3-phosphoethanolamine; 3-(O-Geranylgeranyl)-sn-glycerol 1-phosphate; 2,3-Bis-(O-geranylgeranyl)-sn-glycerol 1-phosphate; 2-Acyl-sn-glycero-3-phosphoethanolamine; 2-Acyl-sn-glycero-3-phosphoserine; Aminoacyl-phosphatidylglycerol; Cardiolipin; Triethanolamine; Diethanolamine; Phosphodimethylethanolamine; CDP-2,3-bis-(O-geranylgeranyl)-sn-glycerol; 1-Acyl-sn-glycero-3-phosphoserine; 1-Acyl-sn-glycero-3-phosphoglycerol; Monolysocardiolipin; Diacylglycerylhomoserine; Diacylglyceryl-N,N,N-trimethylhomoserine; 2,3-Bis-(O-geranylgeranyl)-sn-glycero-1-phospho-L-serine; 2,3-Bis-(O-phytanyl)-sn-glycerol 1-phosphate; Heptaprenylglyceryl phosphate; Heptaprenylglycerol; Diacetylheptaprenylglycerol

Modules complete in this genome
Phosphatidylcholine (PC) biosynthesis, choline => PC (M00090)
Phosphatidylcholine (PC) biosynthesis, PE => PC (M00091)
Phosphatidylethanolamine (PE) biosynthesis, ethanolamine => PE (M00092)

Related pathways
Glycolysis / Gluconeogenesis; Glycine, serine and threonine metabolism; Glycerolipid metabolism; Inositol phosphate metabolism; Glycosylphosphatidylinositol (GPI)-anchor biosynthesis; Ether lipid metabolism; Pyruvate metabolism
